Tricarboxylic acid cycle in Candidatus Nitrosocosmicus oleophilus

Class: Carbohydrate metabolism. Proteins placed by automatic annotation (unreviewed entries).

Sub-pathway: (S)-malate from fumarate
Step 1 of 1: fumarate hydratase (EC 4.2.1.2). Genes: fumC (NMY3_01319, A0A654LYV3)
  (S)-malate = fumarate + H2O [RHEA:12460]

Sub-pathway: isocitrate from oxaloacetate
Step 1 of 2: citrate synthase (unknown stereospecificity) (EC 2.3.3.16); citrate (Si)-synthase (EC 2.3.3.1). Genes: citZ (NMY3_02546, A0A654M0R4)
  oxaloacetate + acetyl-CoA + H2O = citrate + CoA + H(+) [RHEA:16845]

Not placed at a step:
Other members. Genes: sucD_2 (NMY3_03334, A0A654M2U1)
